Carbohydrate metabolism > nucleotide sugar biosynthesis > UDP-N-acetylglucosamine biosynthesis > de novo biosynthesis > N-acetylglucosamine-phosphate mutase
Lotus japonicus, MapMan bin assignment (PLAZA 5.0)

Identifier: 3.13.9.1.3
Parent bin: Carbohydrate metabolism > nucleotide sugar biosynthesis > UDP-N-acetylglucosamine biosynthesis > de novo biosynthesis

Genes assigned to this bin (1):
- Lj2g0012431
